Organism: Leersia perrieri
Source: PlantRegMap
Method: promoter scan with the factor's binding motif, no further support

Genes with the motif in their promoter (207):
EPlLPEG00000001312, EPlLPEG00000001759, EPlLPEG00000001967, LPERR01G00180, LPERR01G04700, LPERR01G04790, LPERR01G05650, LPERR01G07970, LPERR01G13340, LPERR01G13690, LPERR01G14770, LPERR01G14950, LPERR01G15480, LPERR01G15490, LPERR01G15660, LPERR01G17860, LPERR01G18980, LPERR01G23710, LPERR01G24530, LPERR01G25350, LPERR01G30670, LPERR01G32130, LPERR01G34020, LPERR01G34940, LPERR01G37570,
LPERR01G38430, LPERR02G04270, LPERR02G05340, LPERR02G09000, LPERR02G09010, LPERR02G09690, LPERR02G10480, LPERR02G12210, LPERR02G12250, LPERR02G12570, LPERR02G12580, LPERR02G13300, LPERR02G14120, LPERR02G14380, LPERR02G15040, LPERR02G15970, LPERR02G16590, LPERR02G17840, LPERR02G18290, LPERR02G28580, LPERR02G29470, LPERR02G29480, LPERR02G29710, LPERR02G29730, LPERR03G00610,
LPERR03G02930, LPERR03G06170, LPERR03G08250, LPERR03G15280, LPERR03G15990, LPERR03G17210, LPERR03G17220, LPERR03G18050, LPERR03G24650, LPERR03G25430, LPERR03G29030, LPERR03G30150, LPERR03G32100, LPERR03G34910, LPERR03G35730, LPERR04G01110, LPERR04G01590, LPERR04G02690, LPERR04G03280, LPERR04G03310, LPERR04G04000, LPERR04G04220, LPERR04G05720, LPERR04G12490, LPERR04G15690,
LPERR04G16900, LPERR04G17160, LPERR04G18080, LPERR04G24940, LPERR04G25200, LPERR04G25210, LPERR04G26230, LPERR05G01850, LPERR05G03890, LPERR05G08480, LPERR05G08910, LPERR05G09250, LPERR05G14600, LPERR05G15080, LPERR05G15970, LPERR05G17700, LPERR05G18850, LPERR05G19170, LPERR05G20010, LPERR05G20030, LPERR05G20170, LPERR05G23680, LPERR06G04910, LPERR06G05040, LPERR06G05940,
LPERR06G07300, LPERR06G07310, LPERR06G07390, LPERR06G07670, LPERR06G08510, LPERR06G08570, LPERR06G08790, LPERR06G09330, LPERR06G10320, LPERR06G10640, LPERR06G10910, LPERR06G11170, LPERR06G11180, LPERR06G11480, LPERR06G13100, LPERR06G21330, LPERR06G21410, LPERR06G23650, LPERR07G00690, LPERR07G01260, LPERR07G02940, LPERR07G03390, LPERR07G05260, LPERR07G05650, LPERR07G06830,
LPERR07G07150, LPERR07G08140, LPERR07G08220, LPERR07G10980, LPERR07G14540, LPERR07G14590, LPERR07G15000, LPERR07G15620, LPERR07G19960, LPERR07G20000, LPERR07G22390, LPERR08G04300, LPERR08G04820, LPERR08G07450, LPERR08G09740, LPERR08G11110, LPERR08G11910, LPERR08G12330, LPERR08G13410, LPERR08G14820, LPERR08G17660, LPERR09G00600, LPERR09G01480, LPERR09G01600, LPERR09G02110,
LPERR09G02970, LPERR09G03240, LPERR09G05100, LPERR09G06500, LPERR09G10080, LPERR09G13510, LPERR09G13920, LPERR09G14200, LPERR09G14210, LPERR09G16500, LPERR10G01940, LPERR10G03390, LPERR10G03590, LPERR10G04440, LPERR10G04580, LPERR10G05080, LPERR10G05440, LPERR10G05580, LPERR10G06740, LPERR10G07210, LPERR10G07500, LPERR10G07570, LPERR10G07860, LPERR10G08030, LPERR10G08290,
LPERR10G11050, LPERR10G11650, LPERR10G11660, LPERR10G12040, LPERR10G12640, LPERR10G14820, LPERR11G03410, LPERR11G03920, LPERR11G05300, LPERR11G05330, LPERR11G06450, LPERR11G06580, LPERR11G07510, LPERR11G08250, LPERR11G09660, LPERR11G11400, LPERR11G11680, LPERR11G11900, LPERR11G12930, LPERR11G15340, LPERR11G17380, LPERR11G17660, LPERR11G19730, LPERR11G19980, LPERR12G02520,
LPERR12G06470, LPERR12G10470, LPERR12G10610, LPERR12G11140, LPERR12G12670, LPERR12G14570, LPERR12G16540

Regulon: LPERR12G03530 targets
